MapMan bin: RNA processing > messenger ribonucleoparticle (mRNP) export > TREX-2 mRNP trafficking complex
Species: Brassica rapa
Database: MapMan bin assignment (PLAZA 5.0)
Identifier: 16.10.2
Parent bin: RNA processing > messenger ribonucleoparticle (mRNP) export
Child terms with annotated genes: RNA processing > messenger ribonucleoparticle (mRNP) export > TREX-2 mRNP trafficking complex > scaffold component GANP/SAC3 (5); RNA processing > messenger ribonucleoparticle (mRNP) export > TREX-2 mRNP trafficking complex > component PCID2/Thp1 (1); RNA processing > messenger ribonucleoparticle (mRNP) export > TREX-2 mRNP trafficking complex > centrin component CEN1/2 (2); RNA processing > messenger ribonucleoparticle (mRNP) export > TREX-2 mRNP trafficking complex > component DSS1/Sem1 (2)

RNA processing > messenger ribonucleoparticle (mRNP) export > TREX-2 mRNP trafficking complex > scaffold component GANP/SAC3 (5):
- BraA03t12638Z
- BraA04t18452Z
- BraA07t29892Z
- BraA05t22893Z
- BraA05t19671Z

RNA processing > messenger ribonucleoparticle (mRNP) export > TREX-2 mRNP trafficking complex > component PCID2/Thp1 (1):
BraA07t27910Z

RNA processing > messenger ribonucleoparticle (mRNP) export > TREX-2 mRNP trafficking complex > centrin component CEN1/2 (2):
- BraA01t00176Z
- BraA01t02330Z

RNA processing > messenger ribonucleoparticle (mRNP) export > TREX-2 mRNP trafficking complex > component DSS1/Sem1 (2):
BraA02t07390Z, BraA07t30898Z
